A KEGG organism pathway
Organism: Neisseria musculi (Prokaryotes > Bacteria > Betaproteobacteria > Neisseria)
Genes are placed on KEGG's reference pathway by orthology. The organism may not use every step.

Reaction sequence 1 (genes listed for only part of it)
(1) Pyruvate => (R)-2-Methylmalate. Reaction R07399. No gene is listed for this step.
(2) (R)-2-Methylmalate <=> 2-Methylmaleate. (R)-2-Methylmalate <=> 2-Methylmaleate + H2O (R03896, EC 4.2.1.35). Catalysed by 3-isopropylmalate/(R)-2-methylmalate dehydratase large subunit: leuC (H7A79_1224); 3-isopropylmalate/(R)-2-methylmalate dehydratase small subunit: leuD (H7A79_1226).
(3) 2-Methylmaleate <=> D-erythro-3-Methylmalate. 2-Methylmaleate + H2O <=> D-erythro-3-Methylmalate (R03898, EC 4.2.1.35). Catalysed by 3-isopropylmalate/(R)-2-methylmalate dehydratase large subunit: leuC; 3-isopropylmalate/(R)-2-methylmalate dehydratase small subunit: leuD.
(4) D-erythro-3-Methylmalate <=> 2-Oxobutanoate. 2-Oxobutanoate + CO2 + NADH + H+ <=> D-erythro-3-Methylmalate + NAD+ (R00994, EC 1.1.1.85). Catalysed by 3-isopropylmalate dehydrogenase: leuB (H7A79_0525).

Further reactions
- Pyruvate => (S)-2-Acetolactate. (S)-2-Acetolactate + CO2 <=> 2 Pyruvate (R00226, EC 2.2.1.6). Catalysed by acetolactate synthase I/II/III large subunit: ilvB (H7A79_1473); acetolactate synthase I/III small subunit: ilvN (H7A79_1474).

The pathway described above: C5-Branched dibasic acid metabolism - Neisseria musculi
KEGG pathway nmus00660
Class: Metabolism > Carbohydrate metabolism
